Aminoacyl-tRNA biosynthesis - Geobacter sp. M21
KEGG pathway gem00970
Organism: Geobacter sp. M21 (Prokaryotes > Bacteria > Thermodesulfobacteriota > Geobacter)
Derived from the reference map by orthology, which does not show that the pathway is active here.
Class: Genetic Information Processing > Translation

[Reactions]
- L-Tyrosine => L-Tyrosyl-tRNA(Tyr). ATP + L-Tyrosine + tRNA(Tyr) <=> AMP + Diphosphate + L-Tyrosyl-tRNA(Tyr) (R02918, EC 6.1.1.1). Catalysed by tyrosyl-tRNA synthetase: GM21_3291.
- L-Alanine => L-Alanyl-tRNA. ATP + L-Alanine + tRNA(Ala) <=> AMP + Diphosphate + L-Alanyl-tRNA (R03038, EC 6.1.1.7). Catalysed by alanyl-tRNA synthetase: GM21_3738.
- L-Arginine => L-Arginyl-tRNA(Arg). ATP + L-Arginine + tRNA(Arg) <=> AMP + Diphosphate + L-Arginyl-tRNA(Arg) (R03646, EC 6.1.1.19). Catalysed by arginyl-tRNA synthetase: GM21_1940.
- L-Asparagine => L-Asparaginyl-tRNA(Asn). ATP + L-Asparagine + tRNA(Asn) <=> AMP + Diphosphate + L-Asparaginyl-tRNA(Asn) (R03648, EC 6.1.1.22). Catalysed by asparaginyl-tRNA synthetase: GM21_3378.
- L-Asparaginyl-tRNA(Asn) => L-Aspartyl-tRNA(Asn). L-Asparaginyl-tRNA(Asn) + L-Glutamate + Orthophosphate + ADP <=> L-Aspartyl-tRNA(Asn) + L-Glutamine + ATP + H2O (R04212, EC 6.3.5.6). Catalysed by aspartyl-tRNA(Asn)/glutamyl-tRNA(Gln) amidotransferase subunit A: GM21_3751; aspartyl-tRNA(Asn)/glutamyl-tRNA(Gln) amidotransferase subunit B: GM21_3752; aspartyl-tRNA(Asn)/glutamyl-tRNA(Gln) amidotransferase subunit C: GM21_3750.
- L-Cysteine => L-Cysteinyl-tRNA(Cys). ATP + L-Cysteine + tRNA(Cys) <=> AMP + Diphosphate + L-Cysteinyl-tRNA(Cys) (R03650, EC 6.1.1.16). Catalysed by cysteinyl-tRNA synthetase: GM21_3883.
- L-Glutamine => Glutaminyl-tRNA. ATP + L-Glutamine + tRNA(Gln) <=> AMP + Diphosphate + Glutaminyl-tRNA (R03652, EC 6.1.1.18). Catalysed by glutaminyl-tRNA synthetase: GM21_3882.
- Glutaminyl-tRNA => L-Glutamyl-tRNA(Gln). Glutaminyl-tRNA + L-Glutamate + Orthophosphate + ADP <=> L-Glutamyl-tRNA(Gln) + L-Glutamine + ATP + H2O (R03905, EC 6.3.5.7). Catalysed by aspartyl-tRNA(Asn)/glutamyl-tRNA(Gln) amidotransferase subunit A: GM21_3751; aspartyl-tRNA(Asn)/glutamyl-tRNA(Gln) amidotransferase subunit B: GM21_3752; aspartyl-tRNA(Asn)/glutamyl-tRNA(Gln) amidotransferase subunit C: GM21_3750.
- Glycine => Glycyl-tRNA(Gly). ATP + Glycine + tRNA(Gly) <=> AMP + Diphosphate + Glycyl-tRNA(Gly) (R03654, EC 6.1.1.14). Catalysed by glycyl-tRNA synthetase alpha chain: GM21_0655; glycyl-tRNA synthetase beta chain: GM21_0656.
- L-Histidine => L-Histidyl-tRNA(His). ATP + L-Histidine + tRNA(His) <=> AMP + Diphosphate + L-Histidyl-tRNA(His) (R03655, EC 6.1.1.21). Catalysed by histidyl-tRNA synthetase: GM21_1166.
- L-Isoleucine => L-Isoleucyl-tRNA(Ile). ATP + L-Isoleucine + tRNA(Ile) <=> AMP + Diphosphate + L-Isoleucyl-tRNA(Ile) (R03656, EC 6.1.1.5). Catalysed by isoleucyl-tRNA synthetase: GM21_3757.
- L-Leucine => L-Leucyl-tRNA. ATP + L-Leucine + tRNA(Leu) <=> AMP + Diphosphate + L-Leucyl-tRNA (R03657, EC 6.1.1.4). Catalysed by leucyl-tRNA synthetase: GM21_0766.
- L-Lysine => L-Lysyl-tRNA. ATP + L-Lysine + tRNA(Lys) <=> AMP + Diphosphate + L-Lysyl-tRNA (R03658, EC 6.1.1.6). Catalysed by lysyl-tRNA synthetase, class II: GM21_3424.
- L-Methionine => L-Methionyl-tRNA. ATP + L-Methionine + tRNA(Met) <=> AMP + Diphosphate + L-Methionyl-tRNA (R03659, EC 6.1.1.10). Catalysed by methionyl-tRNA synthetase: GM21_1056.
- L-Methionyl-tRNA + 10-Formyltetrahydrofolate <=> Tetrahydrofolate + N-Formylmethionyl-tRNA (R03940, EC 2.1.2.9). Catalysed by methionyl-tRNA formyltransferase: GM21_0649.
- L-Phenylalanine => L-Phenylalanyl-tRNA(Phe). ATP + L-Phenylalanine + tRNA(Phe) <=> AMP + Diphosphate + L-Phenylalanyl-tRNA(Phe) (R03660, EC 6.1.1.20). Catalysed by phenylalanyl-tRNA synthetase alpha chain: GM21_2226; phenylalanyl-tRNA synthetase beta chain: GM21_2225.
- L-Proline => L-Prolyl-tRNA(Pro). ATP + L-Proline + tRNA(Pro) <=> AMP + Diphosphate + L-Prolyl-tRNA(Pro) (R03661, EC 6.1.1.15). Catalysed by prolyl-tRNA synthetase: GM21_1334.
- L-Serine => L-Seryl-tRNA(Ser). ATP + L-Serine + tRNA(Ser) <=> AMP + Diphosphate + L-Seryl-tRNA(Ser) (R03662, EC 6.1.1.11). Catalysed by seryl-tRNA synthetase: GM21_0089.
- L-Threonine => L-Threonyl-tRNA(Thr). ATP + L-Threonine + tRNA(Thr) <=> AMP + Diphosphate + L-Threonyl-tRNA(Thr) (R03663, EC 6.1.1.3). Catalysed by threonyl-tRNA synthetase: GM21_2230.
- L-Tryptophan => L-Tryptophanyl-tRNA(Trp). ATP + L-Tryptophan + tRNA(Trp) <=> AMP + Diphosphate + L-Tryptophanyl-tRNA(Trp) (R03664, EC 6.1.1.2). Catalysed by tryptophanyl-tRNA synthetase: GM21_1925.
- L-Valine => L-Valyl-tRNA(Val). ATP + L-Valine + tRNA(Val) <=> AMP + Diphosphate + L-Valyl-tRNA(Val) (R03665, EC 6.1.1.9). Catalysed by valyl-tRNA synthetase: GM21_2685.
- L-Aspartate => L-Aspartyl-tRNA(Asp). tRNA(Asp) + L-Aspartate + ATP <=> L-Aspartyl-tRNA(Asp) + Diphosphate + AMP (R05577, EC 6.1.1.12). Catalysed by aspartyl-tRNA synthetase: GM21_1322.
- L-Glutamate => L-Glutamyl-tRNA(Glu). tRNA(Glu) + L-Glutamate + ATP <=> L-Glutamyl-tRNA(Glu) + Diphosphate + AMP (R05578, EC 6.1.1.17). Catalysed by glutamyl-tRNA synthetase: GM21_1944.
- L-Serine => L-Seryl-tRNA(Sec). ATP + L-Serine + tRNA(Sec) <=> AMP + Diphosphate + L-Seryl-tRNA(Sec) (R08218, EC 6.1.1.11). Catalysed by seryl-tRNA synthetase: GM21_0089.
- L-Seryl-tRNA(Sec) => L-Selenocysteinyl-tRNA(Sec). L-Seryl-tRNA(Sec) + Selenophosphoric acid <=> L-Selenocysteinyl-tRNA(Sec) + Orthophosphate (R08219, EC 2.9.1.1). Catalysed by L-seryl-tRNA(Ser) seleniumtransferase: GM21_3879.

[Other genes on the map]
- GM21_R0020: tRNA-Ala [K14218]
- GM21_R0036: tRNA-Ala [K14218]
- GM21_R0056: tRNA-Ala [K14218]
- GM21_R0061: tRNA-Ala [K14218]
- GM21_R0071: tRNA-Ala [K14218]
- GM21_R0003: tRNA-Arg [K14219]
- GM21_R0004: tRNA-Arg [K14219]
- GM21_R0032: tRNA-Arg [K14219]
- GM21_R0043: tRNA-Arg [K14219]
- GM21_R0050: tRNA-Arg [K14219]
- GM21_R0053: tRNA-Arg [K14219]
- GM21_R0009: tRNA-Asn [K14220]
- GM21_R0045: tRNA-Asp [K14221]
- GM21_R0047: tRNA-Asp [K14221]
- GM21_R0042: tRNA-Cys [K14222]
- GM21_R0024: tRNA-Gln [K14223]
- GM21_R0030: tRNA-Gln [K14223]
- GM21_R0013: tRNA-Glu [K14224]
- GM21_R0015: tRNA-Glu [K14224]
- GM21_R0025: tRNA-Glu [K14224]
- GM21_R0017: tRNA-Gly [K14225]
- GM21_R0026: tRNA-Gly [K14225]
- GM21_R0028: tRNA-Gly [K14225]
- GM21_R0066: tRNA-Gly [K14225]
- GM21_R0049: tRNA-His [K14226]
- GM21_R0019: tRNA-Ile [K14227]
- GM21_R0057: tRNA-Ile [K14227]
- GM21_R0062: tRNA-Ile [K14227]
- GM21_R0072: tRNA-Ile [K14227]
- GM21_R0023: tRNA-Leu [K14228]
- GM21_R0033: tRNA-Leu [K14228]
- GM21_R0034: tRNA-Leu [K14228]
- GM21_R0035: tRNA-Leu [K14228]
- GM21_R0037: tRNA-Leu [K14228]
- GM21_R0048: tRNA-Leu [K14228]
- GM21_R0014: tRNA-Lys [K14229]
- GM21_R0016: tRNA-Lys [K14229]
- GM21_R0011: tRNA-Met [K14230]
- GM21_R0029: tRNA-Met [K14230]
- GM21_R0038: tRNA-Met [K14230]
- GM21_R0052: tRNA-Met [K14230]
- GM21_R0010: tRNA-Phe [K14231]
- GM21_R0007: tRNA-Pro [K14232]
- GM21_R0039: tRNA-Pro [K14232]
- GM21_R0051: tRNA-Pro [K14232]
- GM21_R0001: tRNA-Ser [K14233]
- GM21_R0002: tRNA-Ser [K14233]
- GM21_R0006: tRNA-Ser [K14233]
- GM21_R0075: tRNA-Ser [K14233]
- GM21_R0065: tRNA-Thr [K14234]
- GM21_R0068: tRNA-Thr [K14234]
- GM21_R0074: tRNA-Thr [K14234]
- GM21_R0064: tRNA-Trp [K14235]
- GM21_R0067: tRNA-Tyr [K14236]
- GM21_R0031: tRNA-Val [K14237]
- GM21_R0040: tRNA-Val [K14237]
- GM21_R0046: tRNA-Val [K14237]
- GM21_R0044: tRNA-Sec [K14238]
